# O-Antigen repeat unit biosynthesis - Microbacterium suwonense
KEGG pathway msuw00542
Organism: Microbacterium suwonense (Prokaryotes > Bacteria > Actinomycetota > Microbacterium)
Projected from a reference pathway through KEGG orthologs, so not all of it need apply to this organism.
Class: Metabolism > Glycan biosynthesis and metabolism

O-antigen is a repetitive glycan polymer synthesized as the most variable part in the lipopolysaccharide (LPS) biosynthesis (map00541). Structural diversity of O-antigen repeat units results from genetic diversity as summarized here for completely sequenced Escherichia coli genomes, many of which are for pathogenic strains.

Genes
- GCM10025863_12670: hypothetical protein [K02851; EC 2.7.8.33, 2.7.8.35]
